KBase model GCF_000814825.1: Exchange and demand reactions
Organism: Berryella intestinalis
67 reactions.

Boundary reactions, extracellular space, leaves the system: CO2; Gly-Gln; Vitamin B12r; L-Arginine; Gly-Tyr; Gly-Phe; Riboflavin; Glycine; Ornithine; ala-L-asp-L; BET; Gly-Cys; ala-L-glu-L; Gly-Leu; Nitrate; D-Methionine; Hg2+; gly-glu-L; PAN; met-L-ala-L; XAN; gly-asn-L; Nitrite; HYXN; L-methionine R-oxide; Ala-His; Uracil; Gly-Met; Cys-Gly; Spermidine; Formate; ala-L-Thr-L; L-Glutamine; Ala-Gln; Cd2+; Cbl; L-alanylglycine; Ala-Leu; gly-pro-L; L-Methionine S-oxide; BIOT; gly-asp-L; PPi; Putrescine; Pb; Vitamin B12; L-Methionine; L-Proline.
Boundary reactions, extracellular space, both ways: Fe2+; Co2+; Zn2+; Mg; Mn2+; Cl-; fe3; D-Glucose; NH3; Na+; Phosphate; Ca2+; K+; O2; H+; H2O; Cu2+; Sulfate.
Boundary reactions, cytosol, leaves the system: Biomass.